EMBL GEMs Thermanaerothrix daxensis GNS 1: Central Metabolism
Organism: Thermanaerothrix daxensis GNS 1
5 reactions and 6 genes.
The model file names no subsystems; reactions are grouped by the subsystem or pathway that their identifiers have in BiGG, VMH, KEGG or MetaCyc, so a group may be only a fragment of its pathway.

1. Glycerol-3-phosphate dehydrogenase (FAD) (G3PD), EC 1.1.99.5
   FAD + Glycerol 3-phosphate -> Dihydroxyacetone phosphate + FADH2  (cytosol)
   Genes: WP_054521774.1

2. Isobutyryl-CoA mutase (IBTMr), EC 5.4.99.13
   Butanoyl-CoA <-> Isobutyryl-CoA  (cytosol)
   Genes: WP_054522144.1 and WP_054522527.1

3. Inositol 2-dehydrogenase (INS2D), EC 1.1.1.18
   Myo-Inositol + NAD+ -> H+ + NADH + 2-Inosose  (cytosol)
   Genes: WP_054521748.1

4. Pyruvate synthase (POR)
   CoA + Pyruvate + Ferredoxin (oxidized form 4:2) -> Acetyl-CoA + CO2 + H+ + Ferredoxin (reduced form 4:2)  (cytosol)
   Genes: WP_054521943.1

5. Pyruvate,phosphate dikinase. (PPDK), EC 2.7.9.1
   ATP + Phosphate + Pyruvate -> AMP + H+ + Phosphoenolpyruvate + Diphosphate  (cytosol)
   Genes: WP_083461770.1

Genes: WP_054521774.1, WP_054522144.1, WP_054522527.1, WP_054521748.1, WP_054521943.1, WP_083461770.1